One subsystem of 16bestgem Ectocarpus fasciculatus MALE, a genome-scale metabolic model of Ectocarpus fasciculatus: 3 reactions and 7 genes.

1. (S)-2-acetolactate pyruvate-lyase (carboxylating)
   H+ + 2 pyruvate -> (S)-2-acetolactate + CO2  (cytosol)
   Genes: (E_fasciculatus_M_contig203_6781_1 and E_fasciculatus_M_contig739_17074_1) or (E_fasciculatus_M_contig244_8161_1) or (E_fasciculatus_M_contig137_3119_1)

2. (R)-2,3-Dihydroxy-3-methylbutanoate:NADP+ oxidoreductase (isomerizing)
   (S)-2-acetolactate + NADPH + H+ -> (2R)-2,3-dihydroxy-3-methylbutanoate + NADP+  (cytosol)
   Genes: (E_fasciculatus_M_contig12_2056_1) or (E_fasciculatus_M_contig1_451_1)

3. (R)-2,3-Dihydroxy-3-methylbutanoate hydro-lyase
   (2R)-2,3-dihydroxy-3-methylbutanoate -> 3-methyl-2-oxobutanoate + H2O  (cytosol)
   Genes: E_fasciculatus_M_contig51_14256_1

Subsystem: pyruvate fermentation to isobutanol (engineered)